One subsystem of Photobacterium_phosphoreum_S20_bc16__testmultiplegenomes.RAST.fbamodel (TheMEMOLab/SalmonMicrobialGenomeAtlas_SMGA), a genome-scale metabolic model of Photobacterium phosphoreum: 147 reactions and 223 genes (part 1 of 2).
The model file names no subsystems; reactions are grouped by the subsystem or pathway that their identifiers have in BiGG, VMH, KEGG or MetaCyc, so a group may be only a fragment of its pathway.

1. Transport of dicarboxylates extracellular, EC 2.A.56.-.-
   H+ [extracellular_0] + Fumarate [extracellular_0] ⇌ H+ [cytosol_0] + Fumarate [cytosol_0]
   Genes: Photobacterium_phosphoreum_S20_bc16__testmultiplegenomes.RAST.CDS.2765 or Photobacterium_phosphoreum_S20_bc16__testmultiplegenomes.RAST.CDS.1580

2. hydrogenase (ubiquinone-8: 2 protons) (periplasm), EC 1.18.99.1
   2 H+ [cytosol_0] + H2 [cytosol_0] + Ubiquinone-8 [cytosol_0] → 2 H+ [extracellular_0] + Ubiquinol-8 [cytosol_0]
   Genes: Photobacterium_phosphoreum_S20_bc16__testmultiplegenomes.RAST.CDS.4085 and (Photobacterium_phosphoreum_S20_bc16__testmultiplegenomes.RAST.CDS.969 or Photobacterium_phosphoreum_S20_bc16__testmultiplegenomes.RAST.CDS.816) and Photobacterium_phosphoreum_S20_bc16__testmultiplegenomes.RAST.CDS.4082 and Photobacterium_phosphoreum_S20_bc16__testmultiplegenomes.RAST.CDS.4083 and Photobacterium_phosphoreum_S20_bc16__testmultiplegenomes.RAST.CDS.4084

3. NAD(P) transhydrogenase (periplasm), EC 1.6.1.1
   NADH [cytosol_0] + NADP [cytosol_0] + 2 H+ [extracellular_0] → NAD [cytosol_0] + NADPH [cytosol_0] + 2 H+ [cytosol_0]
   Genes: Photobacterium_phosphoreum_S20_bc16__testmultiplegenomes.RAST.CDS.3154 or Photobacterium_phosphoreum_S20_bc16__testmultiplegenomes.RAST.CDS.3155 or Photobacterium_phosphoreum_S20_bc16__testmultiplegenomes.RAST.CDS.3154 or Photobacterium_phosphoreum_S20_bc16__testmultiplegenomes.RAST.CDS.1644

4. Ammonia transport via diffusion
   NH3 [extracellular_0] ⇌ NH3 [cytosol_0]
   Genes: Photobacterium_phosphoreum_S20_bc16__testmultiplegenomes.RAST.CDS.2180

5. phosphate transporting ATPase, EC 3.6.3.27, 3.A.1.7.-, 7.3.2.1
   H2O [cytosol_0] + ATP [cytosol_0] + Phosphate [extracellular_0] → ADP [cytosol_0] + 2 Phosphate [cytosol_0] + H+ [cytosol_0]
   Genes: (Photobacterium_phosphoreum_S20_bc16__testmultiplegenomes.RAST.CDS.1201 or Photobacterium_phosphoreum_S20_bc16__testmultiplegenomes.RAST.CDS.3124 or Photobacterium_phosphoreum_S20_bc16__testmultiplegenomes.RAST.CDS.2944) or (Photobacterium_phosphoreum_S20_bc16__testmultiplegenomes.RAST.CDS.2943 or Photobacterium_phosphoreum_S20_bc16__testmultiplegenomes.RAST.CDS.1195) or (Photobacterium_phosphoreum_S20_bc16__testmultiplegenomes.RAST.CDS.1193 or Photobacterium_phosphoreum_S20_bc16__testmultiplegenomes.RAST.CDS.2941) or (Photobacterium_phosphoreum_S20_bc16__testmultiplegenomes.RAST.CDS.1194 or Photobacterium_phosphoreum_S20_bc16__testmultiplegenomes.RAST.CDS.2942)

6. acetate reversible transport via proton symport, EC 2.A.1.13.-
   Acetate [extracellular_0] + H+ [extracellular_0] ⇌ Acetate [cytosol_0] + H+ [cytosol_0]
   Genes: Photobacterium_phosphoreum_S20_bc16__testmultiplegenomes.RAST.CDS.704

7. NADH dehydrogenase (ubiquinone-8 & 3.5 protons), EC 1.6.5.3
   NADH [cytosol_0] + 4.5 H+ [cytosol_0] + Ubiquinone-8 [cytosol_0] → NAD [cytosol_0] + 3.5 H+ [extracellular_0] + Ubiquinol-8 [cytosol_0]
   Genes: Photobacterium_phosphoreum_S20_bc16__testmultiplegenomes.RAST.CDS.3514 and Photobacterium_phosphoreum_S20_bc16__testmultiplegenomes.RAST.CDS.3515 and Photobacterium_phosphoreum_S20_bc16__testmultiplegenomes.RAST.CDS.3510 and Photobacterium_phosphoreum_S20_bc16__testmultiplegenomes.RAST.CDS.3505 and Photobacterium_phosphoreum_S20_bc16__testmultiplegenomes.RAST.CDS.3509 and Photobacterium_phosphoreum_S20_bc16__testmultiplegenomes.RAST.CDS.3513 and Photobacterium_phosphoreum_S20_bc16__testmultiplegenomes.RAST.CDS.3512 and Photobacterium_phosphoreum_S20_bc16__testmultiplegenomes.RAST.CDS.3506 and Photobacterium_phosphoreum_S20_bc16__testmultiplegenomes.RAST.CDS.3516 and Photobacterium_phosphoreum_S20_bc16__testmultiplegenomes.RAST.CDS.3511 and Photobacterium_phosphoreum_S20_bc16__testmultiplegenomes.RAST.CDS.3515 and Photobacterium_phosphoreum_S20_bc16__testmultiplegenomes.RAST.CDS.3508 and Photobacterium_phosphoreum_S20_bc16__testmultiplegenomes.RAST.CDS.3507 and Photobacterium_phosphoreum_S20_bc16__testmultiplegenomes.RAST.CDS.3517

8. L-lactate reversible transport via proton symport
   H+ [extracellular_0] + L-Lactate [extracellular_0] ⇌ H+ [cytosol_0] + L-Lactate [cytosol_0]
   Genes: Photobacterium_phosphoreum_S20_bc16__testmultiplegenomes.RAST.CDS.628

9. Inorganic phosphate transporter, EC 2.A.20.-.-
   Phosphate [cytosol_0] + H+ [cytosol_0] → Phosphate [extracellular_0] + H+ [extracellular_0]
   Genes: Photobacterium_phosphoreum_S20_bc16__testmultiplegenomes.RAST.CDS.1443

10. Nitrate reductase (Menaquinol-8) (periplasm)
   2 H+ [cytosol_0] + Nitrate [cytosol_0] + Menaquinol 8 [cytosol_0] → H2O [cytosol_0] + 2 H+ [extracellular_0] + Nitrite [cytosol_0] + Menaquinone 8 [cytosol_0]
   Genes: Photobacterium_phosphoreum_S20_bc16__testmultiplegenomes.RAST.CDS.935 or (Photobacterium_phosphoreum_S20_bc16__testmultiplegenomes.RAST.CDS.932 or Photobacterium_phosphoreum_S20_bc16__testmultiplegenomes.RAST.CDS.3006)

11. Nitrate reductase (Ubiquinol-8) (periplasm), EC 1.7.99.4
   2 H+ [cytosol_0] + Nitrate [cytosol_0] + Ubiquinol-8 [cytosol_0] → H2O [cytosol_0] + 2 H+ [extracellular_0] + Nitrite [cytosol_0] + Ubiquinone-8 [cytosol_0]
   Genes: (Photobacterium_phosphoreum_S20_bc16__testmultiplegenomes.RAST.CDS.1090 and Photobacterium_phosphoreum_S20_bc16__testmultiplegenomes.RAST.CDS.1089) or Photobacterium_phosphoreum_S20_bc16__testmultiplegenomes.RAST.CDS.935

12. Transport of a ketoglutarate extracellular, EC 2.A.1.6.-
   2-Oxoglutarate [extracellular_0] + H+ [extracellular_0] ⇌ 2-Oxoglutarate [cytosol_0] + H+ [cytosol_0]
   Genes: Photobacterium_phosphoreum_S20_bc16__testmultiplegenomes.RAST.CDS.3089

13. D glucose transport via PEP Pyr PTS
   D-Glucose [extracellular_0] + Phosphoenolpyruvate [cytosol_0] → Pyruvate [cytosol_0] + D-glucose-6-phosphate [cytosol_0]
   Genes: (Photobacterium_phosphoreum_S20_bc16__testmultiplegenomes.RAST.CDS.3871 or Photobacterium_phosphoreum_S20_bc16__testmultiplegenomes.RAST.CDS.1082) or (Photobacterium_phosphoreum_S20_bc16__testmultiplegenomes.RAST.CDS.1606 or Photobacterium_phosphoreum_S20_bc16__testmultiplegenomes.RAST.CDS.2793 or Photobacterium_phosphoreum_S20_bc16__testmultiplegenomes.RAST.CDS.3331) or Photobacterium_phosphoreum_S20_bc16__testmultiplegenomes.RAST.CDS.1083 or Photobacterium_phosphoreum_S20_bc16__testmultiplegenomes.RAST.CDS.3382 or Photobacterium_phosphoreum_S20_bc16__testmultiplegenomes.RAST.CDS.1081 or (Photobacterium_phosphoreum_S20_bc16__testmultiplegenomes.RAST.CDS.1606 or Photobacterium_phosphoreum_S20_bc16__testmultiplegenomes.RAST.CDS.3331 or Photobacterium_phosphoreum_S20_bc16__testmultiplegenomes.RAST.CDS.2793)

14. salicin transport via PEP:Pyr PTS
   Phosphoenolpyruvate [cytosol_0] + Salicin [extracellular_0] ⇌ Pyruvate [cytosol_0] + Salicin-6P [cytosol_0]
   Genes: Photobacterium_phosphoreum_S20_bc16__testmultiplegenomes.RAST.CDS.1082 or Photobacterium_phosphoreum_S20_bc16__testmultiplegenomes.RAST.CDS.3871

15. D-glucosamine transport via PEP:Pyr PTS
   Phosphoenolpyruvate [cytosol_0] + GLUM [extracellular_0] ⇌ Pyruvate [cytosol_0] + D-Glucosamine phosphate [cytosol_0]
   Genes: Photobacterium_phosphoreum_S20_bc16__testmultiplegenomes.RAST.CDS.1082 or Photobacterium_phosphoreum_S20_bc16__testmultiplegenomes.RAST.CDS.3871

16. D-fructose transport via PEP:Pyr PTS
   Phosphoenolpyruvate [cytosol_0] + D-Fructose [extracellular_0] ⇌ Pyruvate [cytosol_0] + D-fructose-1-phosphate [cytosol_0]
   Genes: Photobacterium_phosphoreum_S20_bc16__testmultiplegenomes.RAST.CDS.498 or (Photobacterium_phosphoreum_S20_bc16__testmultiplegenomes.RAST.CDS.3871 or Photobacterium_phosphoreum_S20_bc16__testmultiplegenomes.RAST.CDS.1082) or Photobacterium_phosphoreum_S20_bc16__testmultiplegenomes.RAST.CDS.498 or Photobacterium_phosphoreum_S20_bc16__testmultiplegenomes.RAST.CDS.496 or (Photobacterium_phosphoreum_S20_bc16__testmultiplegenomes.RAST.CDS.3914 or Photobacterium_phosphoreum_S20_bc16__testmultiplegenomes.RAST.CDS.496)

17. mannitol transport via PEP:Pyr PTS
   Phosphoenolpyruvate [cytosol_0] + D-Mannitol [extracellular_0] ⇌ Pyruvate [cytosol_0] + D-mannitol-1-phosphate [cytosol_0]
   Genes: Photobacterium_phosphoreum_S20_bc16__testmultiplegenomes.RAST.CDS.1082 or Photobacterium_phosphoreum_S20_bc16__testmultiplegenomes.RAST.CDS.3871

18. maltose transport via PEP:Pyr PTS
   Phosphoenolpyruvate [cytosol_0] + Maltose [extracellular_0] ⇌ Pyruvate [cytosol_0] + maltose-6-phosphate [cytosol_0]
   Genes: (Photobacterium_phosphoreum_S20_bc16__testmultiplegenomes.RAST.CDS.1082 or Photobacterium_phosphoreum_S20_bc16__testmultiplegenomes.RAST.CDS.3871) or (Photobacterium_phosphoreum_S20_bc16__testmultiplegenomes.RAST.CDS.3331 or Photobacterium_phosphoreum_S20_bc16__testmultiplegenomes.RAST.CDS.2793 or Photobacterium_phosphoreum_S20_bc16__testmultiplegenomes.RAST.CDS.1606) or (Photobacterium_phosphoreum_S20_bc16__testmultiplegenomes.RAST.CDS.1606 or Photobacterium_phosphoreum_S20_bc16__testmultiplegenomes.RAST.CDS.3331 or Photobacterium_phosphoreum_S20_bc16__testmultiplegenomes.RAST.CDS.2793)

19. sucrose transport via PEP:Pyr PTS
   Phosphoenolpyruvate [cytosol_0] + Sucrose [extracellular_0] ⇌ Pyruvate [cytosol_0] + 6-Phosphosucrose [cytosol_0]
   Genes: Photobacterium_phosphoreum_S20_bc16__testmultiplegenomes.RAST.CDS.4577 and Photobacterium_phosphoreum_S20_bc16__testmultiplegenomes.RAST.CDS.4577 and (Photobacterium_phosphoreum_S20_bc16__testmultiplegenomes.RAST.CDS.1082 or Photobacterium_phosphoreum_S20_bc16__testmultiplegenomes.RAST.CDS.3871)

20. Galactitol transport via PEP:Pyr PTS
   Phosphoenolpyruvate [cytosol_0] + Dulcose [extracellular_0] ⇌ Pyruvate [cytosol_0] + Galactitol 1-phosphate [cytosol_0]
   Genes: Photobacterium_phosphoreum_S20_bc16__testmultiplegenomes.RAST.CDS.3871 or Photobacterium_phosphoreum_S20_bc16__testmultiplegenomes.RAST.CDS.1082

21. N-Acetyl-D-glucosamine transport via PEP:Pyr PTS
   Phosphoenolpyruvate [cytosol_0] + N-Acetyl-D-glucosamine [extracellular_0] ⇌ Pyruvate [cytosol_0] + N-Acetyl-D-glucosamine 6-phosphate [cytosol_0]
   Genes: Photobacterium_phosphoreum_S20_bc16__testmultiplegenomes.RAST.CDS.1082 or Photobacterium_phosphoreum_S20_bc16__testmultiplegenomes.RAST.CDS.3871

22. arbutin transport via PEP:Pyr PTS
   Phosphoenolpyruvate [cytosol_0] + Ursin [extracellular_0] ⇌ Pyruvate [cytosol_0] + Arbutin-6P [cytosol_0]
   Genes: Photobacterium_phosphoreum_S20_bc16__testmultiplegenomes.RAST.CDS.1082 or Photobacterium_phosphoreum_S20_bc16__testmultiplegenomes.RAST.CDS.3871

23. D-sorbitol transport via PEP:Pyr PTS (periplasm)
   Phosphoenolpyruvate [cytosol_0] + Sorbitol [extracellular_0] ⇌ Pyruvate [cytosol_0] + Sorbitol 6-phosphate [cytosol_0]
   Genes: Photobacterium_phosphoreum_S20_bc16__testmultiplegenomes.RAST.CDS.3871 or Photobacterium_phosphoreum_S20_bc16__testmultiplegenomes.RAST.CDS.1082

24. D-mannose transport via PEP:Pyr PTS
   Phosphoenolpyruvate [cytosol_0] + D-Mannose [extracellular_0] ⇌ Pyruvate [cytosol_0] + D-mannose-6-phosphate [cytosol_0]
   Genes: (Photobacterium_phosphoreum_S20_bc16__testmultiplegenomes.RAST.CDS.3871 or Photobacterium_phosphoreum_S20_bc16__testmultiplegenomes.RAST.CDS.1082) or Photobacterium_phosphoreum_S20_bc16__testmultiplegenomes.RAST.CDS.2515 or Photobacterium_phosphoreum_S20_bc16__testmultiplegenomes.RAST.CDS.2515 or Photobacterium_phosphoreum_S20_bc16__testmultiplegenomes.RAST.CDS.2515

25. trehalose transport via PEP:Pyr PTS
   Phosphoenolpyruvate [cytosol_0] + TRHL [extracellular_0] ⇌ Pyruvate [cytosol_0] + Trehalose 6-phosphate [cytosol_0]
   Genes: Photobacterium_phosphoreum_S20_bc16__testmultiplegenomes.RAST.CDS.1082 or Photobacterium_phosphoreum_S20_bc16__testmultiplegenomes.RAST.CDS.3871

26. N-acetylmuramate transport via PEP:Pyr PTS (periplasm)
   Phosphoenolpyruvate [cytosol_0] + N-Acetylmuramate [extracellular_0] ⇌ Pyruvate [cytosol_0] + MurNAc 6-phosphate [cytosol_0]
   Genes: Photobacterium_phosphoreum_S20_bc16__testmultiplegenomes.RAST.CDS.3358 or Photobacterium_phosphoreum_S20_bc16__testmultiplegenomes.RAST.CDS.3358

27. Mannose-6-phosphate transport via phosphate antiport (periplasm)
   2 Phosphate [cytosol_0] + D-mannose-6-phosphate [extracellular_0] ⇌ 2 Phosphate [extracellular_0] + D-mannose-6-phosphate [cytosol_0]
   Genes: Photobacterium_phosphoreum_S20_bc16__testmultiplegenomes.RAST.CDS.3837

28. Glucose-6-phosphate transport via phosphate antiport
   2 Phosphate [cytosol_0] + D-glucose-6-phosphate [extracellular_0] ⇌ 2 Phosphate [extracellular_0] + D-glucose-6-phosphate [cytosol_0]
   Genes: Photobacterium_phosphoreum_S20_bc16__testmultiplegenomes.RAST.CDS.3837

29. phosphate transport inout via three Na plus symporter, EC 2.A.58.-.-
   Phosphate [extracellular_0] + 3 Na+ [extracellular_0] → Phosphate [cytosol_0] + 3 Na+ [cytosol_0]
   Genes: Photobacterium_phosphoreum_S20_bc16__testmultiplegenomes.RAST.CDS.1328

30. sulfate transport in via proton symport, EC 2.A.53.-.-
   Sulfate [extracellular_0] + H+ [extracellular_0] ⇌ Sulfate [cytosol_0] + H+ [cytosol_0]
   Genes: Photobacterium_phosphoreum_S20_bc16__testmultiplegenomes.RAST.CDS.436 or Photobacterium_phosphoreum_S20_bc16__testmultiplegenomes.RAST.CDS.2768 or Photobacterium_phosphoreum_S20_bc16__testmultiplegenomes.RAST.CDS.945

31. O2 transport via diffusion
   O2 [extracellular_0] → O2 [cytosol_0]
   Genes: unknown gene

32. Nitrate reductase cytochrome-c type (2 protons translocated)
   3 H+ [extracellular_0] + Nitrate [cytosol_0] + Cytochrome-C-red [cytosol_0] → H2O [cytosol_0] + Nitrite [cytosol_0] + Cytochrome-C-ox [cytosol_0]
   Genes: (Photobacterium_phosphoreum_S20_bc16__testmultiplegenomes.RAST.CDS.931 or Photobacterium_phosphoreum_S20_bc16__testmultiplegenomes.RAST.CDS.3005) or Photobacterium_phosphoreum_S20_bc16__testmultiplegenomes.RAST.CDS.1089 or Photobacterium_phosphoreum_S20_bc16__testmultiplegenomes.RAST.CDS.1090 or Photobacterium_phosphoreum_S20_bc16__testmultiplegenomes.RAST.CDS.1091 or Photobacterium_phosphoreum_S20_bc16__testmultiplegenomes.RAST.CDS.935 or (Photobacterium_phosphoreum_S20_bc16__testmultiplegenomes.RAST.CDS.3006 or Photobacterium_phosphoreum_S20_bc16__testmultiplegenomes.RAST.CDS.932)

33. CO2 transporter via diffusion
   CO2 [extracellular_0] ⇌ CO2 [cytosol_0]
   Genes: unknown gene

34. Methane Transport
   Methane [extracellular_0] ⇌ Methane [cytosol_0]
   Genes: unknown gene

35. Proton sodium antiport
   2 H+ [cytosol_0] + Na+ [extracellular_0] ⇌ 2 H+ [extracellular_0] + Na+ [cytosol_0]
   Genes: Photobacterium_phosphoreum_S20_bc16__testmultiplegenomes.RAST.CDS.366 or Photobacterium_phosphoreum_S20_bc16__testmultiplegenomes.RAST.CDS.2421 or Photobacterium_phosphoreum_S20_bc16__testmultiplegenomes.RAST.CDS.1725 or Photobacterium_phosphoreum_S20_bc16__testmultiplegenomes.RAST.CDS.433 or Photobacterium_phosphoreum_S20_bc16__testmultiplegenomes.RAST.CDS.1764 or Photobacterium_phosphoreum_S20_bc16__testmultiplegenomes.RAST.CDS.1327 or Photobacterium_phosphoreum_S20_bc16__testmultiplegenomes.RAST.CDS.992 or Photobacterium_phosphoreum_S20_bc16__testmultiplegenomes.RAST.CDS.994 or Photobacterium_phosphoreum_S20_bc16__testmultiplegenomes.RAST.CDS.991 or Photobacterium_phosphoreum_S20_bc16__testmultiplegenomes.RAST.CDS.993 or Photobacterium_phosphoreum_S20_bc16__testmultiplegenomes.RAST.CDS.3959 or (Photobacterium_phosphoreum_S20_bc16__testmultiplegenomes.RAST.CDS.2148 or Photobacterium_phosphoreum_S20_bc16__testmultiplegenomes.RAST.CDS.2147) or Photobacterium_phosphoreum_S20_bc16__testmultiplegenomes.RAST.CDS.3940

36. hydrogen transport via diffusion (extracellular to periplasm)
   H2 [cytosol_0] ⇌ H2 [extracellular_0]
   Genes: unknown gene

37. H2Ot5
   H2O [extracellular_0] ⇌ H2O [cytosol_0]
   Genes: Photobacterium_phosphoreum_S20_bc16__testmultiplegenomes.RAST.CDS.2856

38. Transport of succinate extracellular, EC 2.A.56.-.-
   Succinate [extracellular_0] + H+ [extracellular_0] ⇌ Succinate [cytosol_0] + H+ [cytosol_0]
   Genes: Photobacterium_phosphoreum_S20_bc16__testmultiplegenomes.RAST.CDS.704 or Photobacterium_phosphoreum_S20_bc16__testmultiplegenomes.RAST.CDS.2765 or Photobacterium_phosphoreum_S20_bc16__testmultiplegenomes.RAST.CDS.1580

39. L-methionine R-oxide transport via ABC system
   H2O [cytosol_0] + ATP [cytosol_0] + L-methionine R-oxide [extracellular_0] → ADP [cytosol_0] + Phosphate [cytosol_0] + H+ [cytosol_0] + L-methionine R-oxide [cytosol_0]
   Genes: Photobacterium_phosphoreum_S20_bc16__testmultiplegenomes.RAST.CDS.2393 and Photobacterium_phosphoreum_S20_bc16__testmultiplegenomes.RAST.CDS.2392

40. Lead (Pb+2) ABC transporter
   H2O [cytosol_0] + ATP [cytosol_0] + Pb [cytosol_0] → ADP [cytosol_0] + Phosphate [cytosol_0] + H+ [cytosol_0] + Pb [extracellular_0]
   Genes: Photobacterium_phosphoreum_S20_bc16__testmultiplegenomes.RAST.CDS.2809 or Photobacterium_phosphoreum_S20_bc16__testmultiplegenomes.RAST.CDS.2469 or Photobacterium_phosphoreum_S20_bc16__testmultiplegenomes.RAST.CDS.2468

41. phosphate ABC transporter permease protein
   PPi [cytosol_0] + H+ [cytosol_0] → PPi [extracellular_0] + H+ [extracellular_0]
   Genes: Photobacterium_phosphoreum_S20_bc16__testmultiplegenomes.RAST.CDS.1443

42. Transport of putrescine extracellular
   H+ [extracellular_0] + Putrescine [extracellular_0] → H+ [cytosol_0] + Putrescine [cytosol_0]
   Genes: Photobacterium_phosphoreum_S20_bc16__testmultiplegenomes.RAST.CDS.1858 or Photobacterium_phosphoreum_S20_bc16__testmultiplegenomes.RAST.CDS.757 or Photobacterium_phosphoreum_S20_bc16__testmultiplegenomes.RAST.CDS.1861 or Photobacterium_phosphoreum_S20_bc16__testmultiplegenomes.RAST.CDS.1864

43. putrescine/ornithine antiporter (periplasm)
   Ornithine [cytosol_0] + Putrescine [extracellular_0] ⇌ Ornithine [extracellular_0] + Putrescine [cytosol_0]
   Genes: Photobacterium_phosphoreum_S20_bc16__testmultiplegenomes.RAST.CDS.1864 or Photobacterium_phosphoreum_S20_bc16__testmultiplegenomes.RAST.CDS.1861 or Photobacterium_phosphoreum_S20_bc16__testmultiplegenomes.RAST.CDS.757 or Photobacterium_phosphoreum_S20_bc16__testmultiplegenomes.RAST.CDS.1858

44. arginine/ornithine antiporter (periplasm)
   L-Arginine [extracellular_0] + Ornithine [cytosol_0] ⇌ L-Arginine [cytosol_0] + Ornithine [extracellular_0]
   Genes: Photobacterium_phosphoreum_S20_bc16__testmultiplegenomes.RAST.CDS.192 or Photobacterium_phosphoreum_S20_bc16__testmultiplegenomes.RAST.CDS.3431 or Photobacterium_phosphoreum_S20_bc16__testmultiplegenomes.RAST.CDS.1416

45. ARGt2
   H+ [extracellular_0] + L-Arginine [extracellular_0] ⇌ L-Arginine [cytosol_0] + H+ [cytosol_0]
   Genes: unknown gene

46. Cadmium translocating P type ATPase, EC 3.6.3.3, 3.6.3.46, 3.A.3.-.-
   H2O [cytosol_0] + ATP [cytosol_0] + Cd2+ [cytosol_0] → ADP [cytosol_0] + Phosphate [cytosol_0] + H+ [cytosol_0] + Cd2+ [extracellular_0]
   Genes: Photobacterium_phosphoreum_S20_bc16__testmultiplegenomes.RAST.CDS.2469 or Photobacterium_phosphoreum_S20_bc16__testmultiplegenomes.RAST.CDS.2468 or Photobacterium_phosphoreum_S20_bc16__testmultiplegenomes.RAST.CDS.2809

47. Cob(1)alamin transport via ABC system (periplasm), EC 3.6.3.33
   H2O [cytosol_0] + ATP [cytosol_0] + Cbl [extracellular_0] → ADP [cytosol_0] + Phosphate [cytosol_0] + H+ [cytosol_0] + Cbl [cytosol_0]
   Genes: Photobacterium_phosphoreum_S20_bc16__testmultiplegenomes.RAST.CDS.1640 or Photobacterium_phosphoreum_S20_bc16__testmultiplegenomes.RAST.CDS.1368 or Photobacterium_phosphoreum_S20_bc16__testmultiplegenomes.RAST.CDS.559 or Photobacterium_phosphoreum_S20_bc16__testmultiplegenomes.RAST.CDS.558

48. Succintate transport via proton symport (3 H)
   Succinate [extracellular_0] + 3 H+ [extracellular_0] → Succinate [cytosol_0] + 3 H+ [cytosol_0]
   Genes: Photobacterium_phosphoreum_S20_bc16__testmultiplegenomes.RAST.CDS.2765 or Photobacterium_phosphoreum_S20_bc16__testmultiplegenomes.RAST.CDS.1580

49. Urea-ABC transport
   H2O [cytosol_0] + ATP [cytosol_0] + Urea [extracellular_0] → ADP [cytosol_0] + Phosphate [cytosol_0] + H+ [cytosol_0] + Urea [cytosol_0]
   Genes: Photobacterium_phosphoreum_S20_bc16__testmultiplegenomes.RAST.CDS.2676 or Photobacterium_phosphoreum_S20_bc16__testmultiplegenomes.RAST.CDS.2674 or Photobacterium_phosphoreum_S20_bc16__testmultiplegenomes.RAST.CDS.2677 or Photobacterium_phosphoreum_S20_bc16__testmultiplegenomes.RAST.CDS.2678 or Photobacterium_phosphoreum_S20_bc16__testmultiplegenomes.RAST.CDS.2675

50. calcium transport in/out via proton antiporter, EC 2.A.19.-.-
   Ca2+ [cytosol_0] + H+ [extracellular_0] ⇌ Ca2+ [extracellular_0] + H+ [cytosol_0]
   Genes: Photobacterium_phosphoreum_S20_bc16__testmultiplegenomes.RAST.CDS.2118

51. glycerol-3-phosphate transport in via proton symport
   H+ [extracellular_0] + Glycerol-3-phosphate [extracellular_0] ⇌ H+ [cytosol_0] + Glycerol-3-phosphate [cytosol_0]
   Genes: Photobacterium_phosphoreum_S20_bc16__testmultiplegenomes.RAST.CDS.1891

52. oligopeptide transporting ATPase, EC 3.6.3.23, 3.A.1.5.-
   H2O [cytosol_0] + ATP [cytosol_0] + Cys-Gly [extracellular_0] → ADP [cytosol_0] + Phosphate [cytosol_0] + H+ [cytosol_0] + Cys-Gly [cytosol_0]
   Genes: Photobacterium_phosphoreum_S20_bc16__testmultiplegenomes.RAST.CDS.1829 or Photobacterium_phosphoreum_S20_bc16__testmultiplegenomes.RAST.CDS.1827 or Photobacterium_phosphoreum_S20_bc16__testmultiplegenomes.RAST.CDS.1826

53. nickel transport via ABC system, EC 3.6.3.24, 7.2.2.i
   H2O [cytosol_0] + ATP [cytosol_0] + Ni2+ [extracellular_0] → ADP [cytosol_0] + Phosphate [cytosol_0] + H+ [cytosol_0] + Ni2+ [cytosol_0]
   Genes: Photobacterium_phosphoreum_S20_bc16__testmultiplegenomes.RAST.CDS.3889 or Photobacterium_phosphoreum_S20_bc16__testmultiplegenomes.RAST.CDS.1828

54. potassium irreversible transport via proton symporter, EC 2.A.37.-.-
   H+ [extracellular_0] + K+ [extracellular_0] ⇌ H+ [cytosol_0] + K+ [cytosol_0]
   Genes: Photobacterium_phosphoreum_S20_bc16__testmultiplegenomes.RAST.CDS.1746 or Photobacterium_phosphoreum_S20_bc16__testmultiplegenomes.RAST.CDS.3793 or (Photobacterium_phosphoreum_S20_bc16__testmultiplegenomes.RAST.CDS.1747 or Photobacterium_phosphoreum_S20_bc16__testmultiplegenomes.RAST.CDS.1813)

55. NMN permease (periplasm)
   Nicotinamide ribonucleotide [extracellular_0] ⇌ Nicotinamide ribonucleotide [cytosol_0]
   Genes: Photobacterium_phosphoreum_S20_bc16__testmultiplegenomes.RAST.CDS.3476

56. nonpolar amino acid transporting ATPase, EC 3.6.3.22
   H2O [cytosol_0] + ATP [cytosol_0] + L-Methionine [extracellular_0] → ADP [cytosol_0] + Phosphate [cytosol_0] + L-Methionine [cytosol_0] + H+ [cytosol_0]
   Genes: (Photobacterium_phosphoreum_S20_bc16__testmultiplegenomes.RAST.CDS.2393 and Photobacterium_phosphoreum_S20_bc16__testmultiplegenomes.RAST.CDS.2392) or (Photobacterium_phosphoreum_S20_bc16__testmultiplegenomes.RAST.CDS.4058 or Photobacterium_phosphoreum_S20_bc16__testmultiplegenomes.RAST.CDS.2394)

57. zinc transport via ABC system, EC 3.A.1.15.-, 7.2.2.s
   H2O [cytosol_0] + ATP [cytosol_0] + Zn2+ [extracellular_0] → ADP [cytosol_0] + Phosphate [cytosol_0] + Zn2+ [cytosol_0] + H+ [cytosol_0]
   Genes: (Photobacterium_phosphoreum_S20_bc16__testmultiplegenomes.RAST.CDS.876 or Photobacterium_phosphoreum_S20_bc16__testmultiplegenomes.RAST.CDS.4108) or (Photobacterium_phosphoreum_S20_bc16__testmultiplegenomes.RAST.CDS.4107 or Photobacterium_phosphoreum_S20_bc16__testmultiplegenomes.RAST.CDS.878) or ((Photobacterium_phosphoreum_S20_bc16__testmultiplegenomes.RAST.CDS.877 or Photobacterium_phosphoreum_S20_bc16__testmultiplegenomes.RAST.CDS.4106) and Photobacterium_phosphoreum_S20_bc16__testmultiplegenomes.RAST.CDS.3994)

58. Hexadecanoate transport via proton symport
   H+ [extracellular_0] + Palmitate [extracellular_0] ⇌ H+ [cytosol_0] + Palmitate [cytosol_0]
   Genes: Photobacterium_phosphoreum_S20_bc16__testmultiplegenomes.RAST.CDS.2694 or Photobacterium_phosphoreum_S20_bc16__testmultiplegenomes.RAST.CDS.983 or Photobacterium_phosphoreum_S20_bc16__testmultiplegenomes.RAST.CDS.61 or Photobacterium_phosphoreum_S20_bc16__testmultiplegenomes.RAST.CDS.984

59. Transport of deoxycytidine extracellular
   H+ [extracellular_0] + Deoxycytidine [extracellular_0] ⇌ H+ [cytosol_0] + Deoxycytidine [cytosol_0]
   Genes: Photobacterium_phosphoreum_S20_bc16__testmultiplegenomes.RAST.CDS.1279 or Photobacterium_phosphoreum_S20_bc16__testmultiplegenomes.RAST.CDS.2982 or Photobacterium_phosphoreum_S20_bc16__testmultiplegenomes.RAST.CDS.2946 or Photobacterium_phosphoreum_S20_bc16__testmultiplegenomes.RAST.CDS.3575

60. SERt2, EC 2.A.42.-.-
   L-Serine [extracellular_0] + H+ [extracellular_0] ⇌ L-Serine [cytosol_0] + H+ [cytosol_0]
   Genes: Photobacterium_phosphoreum_S20_bc16__testmultiplegenomes.RAST.CDS.701 or Photobacterium_phosphoreum_S20_bc16__testmultiplegenomes.RAST.CDS.941 or Photobacterium_phosphoreum_S20_bc16__testmultiplegenomes.RAST.CDS.2459 or Photobacterium_phosphoreum_S20_bc16__testmultiplegenomes.RAST.CDS.2590 or Photobacterium_phosphoreum_S20_bc16__testmultiplegenomes.RAST.CDS.504

61. L-carnitine outward transport (H+ antiport)
   H+ [extracellular_0] + Carnitine [extracellular_0] ⇌ H+ [cytosol_0] + Carnitine [cytosol_0]
   Genes: Photobacterium_phosphoreum_S20_bc16__testmultiplegenomes.RAST.CDS.3680 or Photobacterium_phosphoreum_S20_bc16__testmultiplegenomes.RAST.CDS.3896 or Photobacterium_phosphoreum_S20_bc16__testmultiplegenomes.RAST.CDS.172 or Photobacterium_phosphoreum_S20_bc16__testmultiplegenomes.RAST.CDS.3996

62. D methionine transport via ABC system, EC 7.4.2.j
   H2O [cytosol_0] + ATP [cytosol_0] + D-Methionine [extracellular_0] → ADP [cytosol_0] + Phosphate [cytosol_0] + H+ [cytosol_0] + D-Methionine [cytosol_0]
   Genes: Photobacterium_phosphoreum_S20_bc16__testmultiplegenomes.RAST.CDS.2392 and Photobacterium_phosphoreum_S20_bc16__testmultiplegenomes.RAST.CDS.2393

63. Aspartate-H+ symport
   L-Aspartate [extracellular_0] + H+ [extracellular_0] ⇌ L-Aspartate [cytosol_0] + H+ [cytosol_0]
   Genes: Photobacterium_phosphoreum_S20_bc16__testmultiplegenomes.RAST.CDS.2756 or Photobacterium_phosphoreum_S20_bc16__testmultiplegenomes.RAST.CDS.781 or Photobacterium_phosphoreum_S20_bc16__testmultiplegenomes.RAST.CDS.2971

Subsystem: Transport